formate oxidation to CO2

Organism: Zea mays Oh43
Source: MaizeGDB_E2P2_Oh43 E2P2 pathway table (computationally predicted pathway/genome database)

Identifier: PWY-1881
Pathway class: C1 Compound Utilization and Assimilation; Chemoautotrophic Energy Metabolism
Evidence in the reference record: computational

Reactions in order:
1. formate + NAD+ => CO2 + NADH (EC 1.17.1.9; 1.2.1.2-RXN)
   enzyme: formate dehydrogenase, encoded by Zm00039ab028650, Zm00039ab054490, Zm00039ab213290, Zm00039ab390170

Genes (4): Zm00039ab028650, Zm00039ab054490, Zm00039ab213290, Zm00039ab390170
